One subsystem of EMBL GEMs Deinococcus gobiensis I 0, a genome-scale metabolic model of Deinococcus gobiensis I 0: 5 reactions and 9 genes.
The model file names no subsystems; reactions are grouped by the subsystem or pathway that their identifiers have in BiGG, VMH, KEGG or MetaCyc, so a group may be only a fragment of its pathway.

1. Lacaldehyde reductase (R-propane-1,2-diol forming), EC 1.1.1.77
   H+ + D-Lactaldehyde + NADH <=> (R)-Propane-1,2-diol + NAD+  (cytosol)

2. Methylglyoxal synthase, EC 4.2.3.3
   Dihydroxyacetone phosphate => Methylglyoxal + Phosphate  (cytosol)
   Genes: WP_014684994.1 or WP_043800426.1 (can also be spontaneous)

3. Aldose reductase (methylglyoxal), EC 1.1.1.-
   H+ + Methylglyoxal + NADPH => Acetol + NADP+  (cytosol)
   Genes: WP_014684758.1 or WP_014685340.1 or WP_014685854.1

4. Lactoylglutathione lyase, EC 4.4.1.5
   Reduced glutathione + Methylglyoxal => (R)-S-Lactoylglutathione  (cytosol)
   Genes: WP_014683916.1

5. Hydroxyacylglutathione hydrolase, EC 3.1.2.6
   H2O + (R)-S-Lactoylglutathione => Reduced glutathione + H+ + D-Lactate  (cytosol)
   Genes: WP_014683671.1 or WP_014686664.1 or WP_043800470.1

Genes: WP_014684758.1, WP_014685340.1, WP_014685854.1, WP_014683671.1, WP_014686664.1, WP_043800470.1, WP_014683916.1, WP_014684994.1, WP_043800426.1

Subsystem: Methylglyoxal Metabolism